A KEGG organism pathway
Organism: Neomoorella carbonis (Prokaryotes > Bacteria > Clostridia > Neomoorella)
Derived from the reference map by orthology, which does not show that the pathway is active here.
Only part of this genome's gene assignments is listed here.

[Genes]
- lcfB (MCACP_05310): (GenBank) Long-chain-fatty-acid--CoA ligase [K01897; EC 6.2.1.3]
- sodA (MCACP_21000): (GenBank) Superoxide dismutase [Mn/Fe] [K04564; EC 1.15.1.1]

The pathway described above: Peroxisome - Neomoorella carbonis
KEGG pathway ncj04146
Class: Cellular Processes > Transport and catabolism

Peroxisomes are essential organelles that play a key role in redox signalling and lipid homeostasis. They contribute to many crucial metabolic processes such as fatty acid oxidation, biosynthesis of ether lipids and free radical detoxification. The biogenesis of peroxisomes starts with the early peroxins PEX3, PEX16 and PEX19 and proceeds via several steps. The import of membrane proteins into peroxisomes needs PEX19 for recognition, targeting and insertion via docking at PEX3. Matrix proteins in the cytosol are recognized by peroxisomal targeting signals (PTS) and transported to the docking complex at the peroxisomal membrane. Peroxisomes' deficiencies lead to severe and often fatal inherited peroxisomal disorders (PD). PDs are usually classified in two groups. The first group is disorders of peroxisome biogenesis which include Zellweger syndrome, and the second group is single peroxisomal enzyme deficiencies.
